N-acetylneuraminate degradation in Izhakiella capsodis

Class: Amino-sugar metabolism. Proteins placed by automatic annotation (unreviewed entries).

Sub-pathway: D-fructose 6-phosphate from N-acetylneuraminate
Step 5 of 5: glucosamine-6-phosphate deaminase (EC 3.5.99.6). Genes: nagB (SAMN05216516_11448, A0A1I5B3R1)
  alpha-D-glucosamine 6-phosphate + H2O = beta-D-fructose 6-phosphate + NH4(+) [RHEA:12172]
